# Protein degradation > peptide tagging > Ubiquitin (UBQ)-anchor addition (ubiquitylation) > UBQ-ligase E3 activities > RING-domain E3 ligase activities > RING-HCb-type E3 ligase

Organism: Arabidopsis thaliana
Source: MapMan bin assignment (Mercator4 X4, Ensembl Plants 39)

Genes assigned to this bin (14):
ARI1 ARI10 ARI11 ARI12 ARI13 ARI14 ARI15 ARI16 ARI2 ARI3 ARI4 ARI5 ARI7 ARI9

Identifier: 19.4.1.5.3.3
Parent bin: Protein degradation > peptide tagging > Ubiquitin (UBQ)-anchor addition (ubiquitylation) > UBQ-ligase E3 activities > RING-domain E3 ligase activities
